RNA processing > RNA homeostasis > Exosome complex > EXO9 core complex
Spirodela polyrhiza, MapMan bin assignment (MapMan store resource 545)

Identifier: 16.4.2.1
Parent bin: RNA processing > RNA homeostasis > Exosome complex
Child terms with annotated genes: RNA processing > RNA homeostasis > Exosome complex > EXO9 core complex > component RRP40 (1); RNA processing > RNA homeostasis > Exosome complex > EXO9 core complex > component RRP41 (1); RNA processing > RNA homeostasis > Exosome complex > EXO9 core complex > component RRP42 (1); RNA processing > RNA homeostasis > Exosome complex > EXO9 core complex > component RRP43 (1); RNA processing > RNA homeostasis > Exosome complex > EXO9 core complex > component RRP45 (2); RNA processing > RNA homeostasis > Exosome complex > EXO9 core complex > component RRP46 (2); RNA processing > RNA homeostasis > Exosome complex > EXO9 core complex > component RRP4 (1); RNA processing > RNA homeostasis > Exosome complex > EXO9 core complex > component CSL4 (1); RNA processing > RNA homeostasis > Exosome complex > EXO9 core complex > component MTR3/RRP41L (1)

RNA processing > RNA homeostasis > Exosome complex > EXO9 core complex > component RRP40 (1):
- spipo19g0028400

RNA processing > RNA homeostasis > Exosome complex > EXO9 core complex > component RRP41 (1):
spipo24g0020700

RNA processing > RNA homeostasis > Exosome complex > EXO9 core complex > component RRP42 (1):
- spipo21g0022100

RNA processing > RNA homeostasis > Exosome complex > EXO9 core complex > component RRP43 (1):
- spipo22g0001900

RNA processing > RNA homeostasis > Exosome complex > EXO9 core complex > component RRP45 (2):
- spipo13g0011000
- spipo9g0042400

RNA processing > RNA homeostasis > Exosome complex > EXO9 core complex > component RRP46 (2):
spipo26g0000500, spipo26g0000600

RNA processing > RNA homeostasis > Exosome complex > EXO9 core complex > component RRP4 (1):
- spipo3g0057300

RNA processing > RNA homeostasis > Exosome complex > EXO9 core complex > component CSL4 (1):
spipo11g0061100

RNA processing > RNA homeostasis > Exosome complex > EXO9 core complex > component MTR3/RRP41L (1):
- spipo16g0053600
